L-arginine biosynthesis in Ruegeria pomeroyi DSS-3

Class: Amino-acid biosynthesis. Proteins placed by automatic annotation (unreviewed entries).

Sub-pathway: N(2)-acetyl-L-ornithine from L-glutamate
Step 3 of 4: N-acetyl-gamma-glutamyl-phosphate reductase (EC 1.2.1.38). Genes: argC-1 (SPO0964, Q5LUT8)
  N-acetyl-L-glutamate 5-semialdehyde + phosphate + NADP(+) = N-acetyl-L-glutamyl 5-phosphate + NADPH + H(+) [RHEA:21588]
Step 4 of 4: acetylornithine transaminase (EC 2.6.1.11). Genes: argD (SPO0962, Q5LUU0)
  N(2)-acetyl-L-ornithine + 2-oxoglutarate = N-acetyl-L-glutamate 5-semialdehyde + L-glutamate [RHEA:18049]

Sub-pathway: carbamoyl phosphate from bicarbonate
Step 1 of 1: carbamoyl-phosphate synthase (glutamine-hydrolyzing) (EC 6.3.5.5); carbamoyl-phosphate synthase (ammonia) (EC 6.3.4.16). Genes: carB (SPO0923, Q5LUX9)
  hydrogencarbonate + L-glutamine + 2 ATP + H2O = carbamoyl phosphate + L-glutamate + 2 ADP + phosphate + 2 H(+) [RHEA:18633]
  hydrogencarbonate + NH4(+) + 2 ATP = carbamoyl phosphate + 2 ADP + phosphate + 2 H(+) [RHEA:18029]
